# PPP1R13L
Organism: Homo sapiens

Predicted complexes listed under this subunit:
PPP1R13L, GABBR1 [hu.MAP3]
PPP1R13L, TANC2, ZBTB21 [hu.MAP3]